A KEGG organism pathway
Organism: Pyrococcus kukulkanii (Prokaryotes > Archaea > Methanobacteriota > Pyrococcus)
Derived from the reference map by orthology, which does not show that the pathway is active here.
Only part of this genome's gene assignments is listed here.

[Reactions]
- Acetoacetyl-[acp] <=> (3R)-3-Hydroxybutanoyl-[acyl-carrier protein]. (3R)-3-Hydroxybutanoyl-[acyl-carrier protein] + NADP+ <=> Acetoacetyl-[acp] + NADPH + H+ (R04533, EC 1.1.1.100). Catalysed by 3-oxoacyl-[acyl-carrier protein] reductase: TQ32_00580.
- 3-Oxohexanoyl-[acp] <=> (3R)-3-Hydroxyhexanoyl-[acyl-carrier protein]. (3R)-3-Hydroxyhexanoyl-[acyl-carrier protein] + NADP+ <=> 3-Oxohexanoyl-[acp] + NADPH + H+ (R04953, EC 1.1.1.100). Catalysed by 3-oxoacyl-[acyl-carrier protein] reductase: TQ32_00580.
- 3-Oxooctanoyl-[acp] <=> (3R)-3-Hydroxyoctanoyl-[acyl-carrier protein]. (3R)-3-Hydroxyoctanoyl-[acyl-carrier protein] + NADP+ <=> 3-Oxooctanoyl-[acp] + NADPH + H+ (R04536, EC 1.1.1.100). Catalysed by 3-oxoacyl-[acyl-carrier protein] reductase: TQ32_00580.
- 3-Oxodecanoyl-[acp] <=> (3R)-3-Hydroxydecanoyl-[acyl-carrier protein]. (3R)-3-Hydroxydecanoyl-[acyl-carrier protein] + NADP+ <=> 3-Oxodecanoyl-[acp] + NADPH (R04534, EC 1.1.1.100). Catalysed by 3-oxoacyl-[acyl-carrier protein] reductase: TQ32_00580.
- 3-Oxododecanoyl-[acp] <=> (3R)-3-Hydroxydodecanoyl-[acyl-carrier protein]. (3R)-3-Hydroxydodecanoyl-[acyl-carrier protein] + NADP+ <=> 3-Oxododecanoyl-[acp] + NADPH + H+ (R04964, EC 1.1.1.100). Catalysed by 3-oxoacyl-[acyl-carrier protein] reductase: TQ32_00580.
- 3-Oxotetradecanoyl-[acp] <=> (3R)-3-Hydroxytetradecanoyl-[acyl-carrier protein]. (3R)-3-Hydroxytetradecanoyl-[acyl-carrier protein] + NADP+ <=> 3-Oxotetradecanoyl-[acp] + NADPH + H+ (R04566, EC 1.1.1.100). Catalysed by 3-oxoacyl-[acyl-carrier protein] reductase: TQ32_00580.
- 3-Oxohexadecanoyl-[acp] <=> (3R)-3-Hydroxypalmitoyl-[acyl-carrier protein]. (3R)-3-Hydroxypalmitoyl-[acyl-carrier protein] + NADP+ <=> 3-Oxohexadecanoyl-[acp] + NADPH + H+ (R04543, EC 1.1.1.100). Catalysed by 3-oxoacyl-[acyl-carrier protein] reductase: TQ32_00580.
- 3-Oxoacyl-[acyl-carrier protein] <=> (3R)-3-Hydroxyacyl-[acyl-carrier protein]. (3R)-3-Hydroxyacyl-[acyl-carrier protein] + NADP+ <=> 3-Oxoacyl-[acyl-carrier protein] + NADPH + H+ (R02767, EC 1.1.1.100). Catalysed by 3-oxoacyl-[acyl-carrier protein] reductase: TQ32_00580.
- 3-Oxostearoyl-[acp] <=> (3R)-3-Hydroxyoctadecanoyl-[acyl-carrier protein]. 3-Oxostearoyl-[acp] + NADPH + H+ <=> (3R)-3-Hydroxyoctadecanoyl-[acyl-carrier protein] + NADP+ (R07763, EC 1.1.1.100). Catalysed by 3-oxoacyl-[acyl-carrier protein] reductase: TQ32_00580.

The pathway described above: Fatty acid biosynthesis - Pyrococcus kukulkanii
KEGG pathway pyc00061
Class: Metabolism > Lipid metabolism
